Nucleotide Salvage Pathway in Yersinia pestis CO92
Subsystem of EMBL GEMs Yersinia pestis CO92, a genome-scale metabolic model of Yersinia pestis CO92. It holds 116 reactions and 70 genes.
The model file names no subsystems; reactions are grouped by the subsystem or pathway that their identifiers have in BiGG, VMH, KEGG or MetaCyc, so a group may be only a fragment of its pathway.

- 2',3'-Cyclic UMP + H2O → 3'-UMP + H+ in the periplasm. 2',3'-cyclic-nucleotide phosphodiesterase (UMP) (periplasm) (EC 3.1.4.16), encoded by YP_002348419.1.
- 2',3'-Cyclic CMP + H2O → 3'-cmp + H+ in the periplasm. 2',3'-cyclic-nucleotide phosphodiesterase (CMP) (periplasm) (EC 3.1.4.16), encoded by YP_002348419.1.
- 3'-cmp + H2O → Cytidine + Phosphate in the periplasm. 3'-nucleotidase (CMP) (periplasm) (EC 3.1.3.6), encoded by YP_002348419.1.
- 2',3'-Cyclic AMP + H2O → 3'-AMP + H+ in the periplasm. 2',3'-cyclic-nucleotide phosphodiesterase (AMP) (periplasm) (EC 3.1.4.16), encoded by YP_002348419.1.
- 3'-AMP + H2O → Adenosine + Phosphate in the periplasm. 3'-nucleotidase (AMP) (periplasm) (EC 3.1.3.6), encoded by YP_002348419.1.
- 2',3'-Cyclic GMP + H2O → 3'-GMP + H+ in the periplasm. 2',3'-cyclic-nucleotide phosphodiesterase (GMP) (periplasm) (EC 3.1.4.16), encoded by YP_002348419.1.
- 3'-GMP + H2O → Guanosine + Phosphate in the periplasm. 3'-nucleotidase (GMP) (periplasm) (EC 3.1.3.6), encoded by YP_002348419.1.
- AMP + ATP ⇌ 2 ADP in the cytosol. Adenylate kinase (EC 2.7.4.3), encoded by YP_002348026.1.
- AMP + GTP ⇌ ADP + GDP in the cytosol. Adentylate kinase (GTP) (EC 2.7.4.4), encoded by YP_002348026.1.
- ATP → CAMP + Diphosphate in the cytosol. Adenylate cyclase (EC 4.6.1.1), encoded by YP_002346052.1 or YP_002346216.1 or YP_002348726.1.
- CAMP + H2O → AMP + H+ in the cytosol. 3',5'-cyclic-nucleotide phosphodiesterase (EC 3.1.4.53), encoded by YP_002347644.1.
- ADPribose + H2O → AMP + 2 H+ + Alpha-D-Ribose 5-phosphate in the cytosol. ADPribose diphosphatase (EC 3.6.1.13), encoded by YP_002345230.1 or YP_002345732.1.
- AMP + H2O → Adenine + Alpha-D-Ribose 5-phosphate in the cytosol. AMP nucleosidase (EC 3.2.2.4), encoded by YP_002347255.1.
- Adenine + 5-Phospho-alpha-D-ribose 1-diphosphate → AMP + Diphosphate in the cytosol. Adenine phosphoribosyltransferase (EC 2.4.2.8), encoded by YP_002348031.1 or YP_002348885.1.
- Adenosine + Phosphate ⇌ Adenine + Alpha-D-Ribose 1-phosphate in the cytosol. Purine-nucleoside phosphorylase (Adenosine) (EC 2.4.2.1), encoded by YP_002345514.1.
- Deoxyadenosine + Phosphate ⇌ 2-Deoxy-D-ribose 1-phosphate + Adenine in the cytosol. Purine-nucleoside phosphorylase (Deoxyadenosine) (EC 2.4.2.1), encoded by YP_002345514.1.
- Deoxyuridine + Phosphate ⇌ 2-Deoxy-D-ribose 1-phosphate + Uracil in the cytosol. Deoxyuridine phosphorylase (EC 2.4.2.4), encoded by YP_002345514.1.
- Deoxyguanosine + Phosphate ⇌ 2-Deoxy-D-ribose 1-phosphate + Guanine in the cytosol. Purine-nucleoside phosphorylase (Deoxyguanosine) (EC 2.4.2.4), encoded by YP_002345514.1 or YP_002346210.1.
- Deoxyinosine + Phosphate ⇌ 2-Deoxy-D-ribose 1-phosphate + Hypoxanthine in the cytosol. Purine-nucleoside phosphorylase (Deoxyinosine) (EC 2.4.2.4), encoded by YP_002345514.1 or YP_002346210.1.
- Hypoxanthine + 5-Phospho-alpha-D-ribose 1-diphosphate → IMP + Diphosphate in the cytosol. Hypoxanthine phosphoribosyltransferase (Hypoxanthine) (EC 2.4.2.8), encoded by YP_002348127.1 or YP_002348300.1.
- H2O + IMP → Inosine + Phosphate in the cytosol. 5'-nucleotidase (IMP) (EC 3.1.3.5), encoded by YP_002348251.1.
- ATP + Inosine → ADP + H+ + IMP in the cytosol. Insosine kinase (EC 2.7.1.73), encoded by YP_002348012.1.
- Inosine + Phosphate ⇌ Hypoxanthine + Alpha-D-Ribose 1-phosphate in the cytosol. Purine-nucleoside phosphorylase (Inosine) (EC 2.4.2.15), encoded by YP_002345514.1 or YP_002346210.1.
- Guanosine + Phosphate ⇌ Guanine + Alpha-D-Ribose 1-phosphate in the cytosol. Purine-nucleoside phosphorylase (Guanosine) (EC 2.4.2.15), encoded by YP_002345514.1 or YP_002346210.1.
- Guanine + 5-Phospho-alpha-D-ribose 1-diphosphate → GMP + Diphosphate in the cytosol. Guanine phosphoribosyltransferase (EC 2.4.2.8), encoded by YP_002348127.1 or YP_002348300.1 or YP_002348885.1.
- ATP + GMP ⇌ ADP + GDP in the cytosol. Guanylate kinase (GMP:ATP) (EC 2.7.4.8), encoded by YP_002345136.1.
- GMP + H2O → Guanosine + Phosphate in the cytosol. 5'-nucleotidase (GMP) (EC 3.1.3.5), encoded by YP_002348251.1.
- ATP + Guanosine → ADP + GMP + H+ in the cytosol. Guanosine kinase (EC 2.7.1.73), encoded by YP_002348012.1.
- Phosphate + Xanthosine ⇌ Alpha-D-Ribose 1-phosphate + Xanthine in the cytosol. Purine-nucleoside phosphorylase (Xanthosine) (EC 2.4.2.1), encoded by YP_002345514.1 or YP_002346210.1.
- Phosphate + Uridine ⇌ Alpha-D-Ribose 1-phosphate + Uracil in the cytosol. Pyrimidine-nucleoside phosphorylase (uracil) (EC 2.4.2.3), encoded by YP_002348663.1.
- 5-Phospho-alpha-D-ribose 1-diphosphate + Uracil → Diphosphate + UMP in the cytosol. Uracil phosphoribosyltransferase (EC 2.4.2.9), encoded by YP_002347767.1.
- H2O + UMP → Phosphate + Uridine in the cytosol. 5'-nucleotidase (UMP) (EC 3.1.3.5), encoded by YP_002347262.1 or YP_002348251.1.
- GTP + Uridine → GDP + H+ + UMP in the cytosol. Uridine kinase (GTP:Uridine) (EC 2.7.1.48), encoded by YP_002346540.1.
- ATP + UMP ⇌ ADP + UDP in the cytosol. UMP kinase (EC 2.7.4.4), encoded by YP_002346089.1 or YP_002346414.1.
- 5-Phospho-alpha-D-ribose 1-diphosphate + Xanthine → Diphosphate + Xanthosine 5'-phosphate in the cytosol. Xanthine phosphoribosyltransferase (EC 2.4.2.8), encoded by YP_002348127.1.
- H2O + Xanthosine 5'-phosphate → Phosphate + Xanthosine in the cytosol. 5'-nucleotidase (XMP) (EC 3.1.3.5), encoded by YP_002348251.1.
- 2 ATP + H+ → P1,P4-Bis(5'-adenosyl) tetraphosphate + Diphosphate in the cytosol. Ap4A synthetase (EC 2.7.7), encoded by YP_002345440.1.
- P1,P4-Bis(5'-adenosyl) tetraphosphate + H2O → 2 ADP + 2 H+ in the cytosol. Ap4A hydrolase (EC 3.6.1.41), encoded by YP_002345563.1.
- ATP + H+ + H2O → ITP + Ammonium in the cytosol. ATP amine hydrolysis (spontaneous) (EC 3.5.4.18), spontaneous (no gene).
- AMP + ITP ⇌ ADP + IDP in the cytosol. Adentylate kinase (ITP), encoded by YP_002348026.1.
- H2O + ITP → H+ + IDP + Phosphate in the cytosol. Nucleoside-triphosphatase (ITP) (EC 3.6.1.5), encoded by YP_002345443.1 or YP_002345526.1.
- H2O + ITP → H+ + IMP + Diphosphate in the cytosol. Nucleoside triphosphate pyrophosphorylase (itp) (EC 3.6.1.8), encoded by YP_002345992.1.
- Cytosine + H+ + H2O → Ammonium + Uracil in the cytosol. Cytosine deaminase (EC 3.5.4.1), encoded by YP_002345248.1 or YP_002347853.2.
- ATP + CMP ⇌ ADP + CDP in the cytosol. Cytidylate kinase (CMP) (EC 2.7.4.25), encoded by YP_002346414.1.
- ATP + CDP ⇌ ADP + CTP in the cytosol. Nucleoside-diphosphate kinase (ATP:CDP) (EC 2.7.4.6), encoded by YP_002347818.1 or YP_002348026.1.
- CTP + H2O → CDP + H+ + Phosphate in the cytosol. Nucleoside-triphosphatase (CTP) (EC 3.6.1.5), encoded by YP_002345443.1.
- CDP + Reduced thioredoxin → DCDP + H2O + Oxidized thioredoxin in the cytosol. Ribonucleoside-diphosphate reductase (CDP) (EC 1.17.4.1), encoded by YP_002348170.1 or YP_002348746.1 or (YP_002346247.1 and YP_002346248.1) or (YP_002346247.1 and YP_002346248.1 and YP_002348746.1).
- ATP + DCDP ⇌ ADP + DCTP in the cytosol. Nucleoside-diphosphate kinase (ATP:dCDP) (EC 2.7.4.6), encoded by YP_002347818.1 or YP_002348026.1.
- DCTP + H+ + H2O → DUTP + Ammonium in the cytosol. DCTP deaminase (EC 3.5.4.13), encoded by YP_002346541.1.
- DUTP + H2O → DUMP + H+ + Diphosphate in the cytosol. DUTP diphosphatase (EC 3.6.1.23), encoded by YP_002345143.1.
- DUMP + H2O → Deoxyuridine + Phosphate in the cytosol. 5'-nucleotidase (dUMP) (EC 3.1.3.89), encoded by YP_002347262.1 or YP_002347520.1 or YP_002348251.1.
- ATP + Deoxyuridine → ADP + DUMP + H+ in the cytosol. Deoxyuridine kinase (ATP:Deoxyuridine) (EC 2.7.1.21), encoded by YP_002347150.1.
- DUMP + 5,10-Methylenetetrahydrofolate → 7,8-Dihydrofolate + DTMP in the cytosol. Thymidylate synthase (EC 2.1.1.45), encoded by YP_002345661.1 or YP_002345838.1.
- ATP + DTMP ⇌ ADP + DTDP in the cytosol. DTMP kinase (EC 2.7.4.9), encoded by YP_002346616.1.
- ATP + DTDP ⇌ ADP + DTTP in the cytosol. Nucleoside-diphosphate kinase (ATP:dTDP) (EC 2.7.4.6), encoded by YP_002347818.1 or YP_002348026.1.
- DTTP + H2O → DTMP + H+ + Diphosphate in the cytosol. Nucleoside triphosphate pyrophosphorylase (dttp) (EC 3.6.1.19), encoded by YP_002348270.1.
- DTMP + H2O → Phosphate + Thymidine in the cytosol. 5'-nucleotidase (dTMP) (EC 3.1.3.89), encoded by YP_002347262.1 or YP_002347520.1 or YP_002348251.1.
- ATP + Thymidine → ADP + DTMP + H+ in the cytosol. Thymidine kinase (ATP:thymidine) (EC 2.7.1.21), encoded by YP_002347150.1.
- ATP + DUMP ⇌ ADP + DUDP in the cytosol. Uridylate kinase (dUMP) (EC 2.7.4.9), encoded by YP_002346089.1.
- ATP + DUDP ⇌ ADP + DUTP in the cytosol. Nucleoside-diphosphate kinase (ATP:dUDP) (EC 2.7.4.6), encoded by YP_002347818.1 or YP_002348026.1.
- DCTP + H2O → DCMP + H+ + Diphosphate in the cytosol. Nucleoside triphosphate pyrophosphorylase (dctp) (EC 3.6.1.65), encoded by YP_002347142.1 or YP_002348270.1.
- DCMP + H2O → Deoxycytidine + Phosphate in the cytosol. 5'-nucleotidase (dCMP) (EC 3.1.3.89), encoded by YP_002347520.1 or YP_002348251.1.
- Deoxycytidine + H+ + H2O → Deoxyuridine + Ammonium in the cytosol. Deoxycytidine deaminase (EC 3.5.4.5), encoded by YP_002346528.1.
- CDP + Glutaredoxin (reduced) → DCDP + Glutaredoxin (oxidized) + H2O in the cytosol. Ribonucleoside-diphosphate reductase (CDP) (glutaredoxin), encoded by (YP_002345160.1 and YP_002347600.1 and YP_002347601.1) or (YP_002346352.1 and YP_002347600.1 and YP_002347601.1) or (YP_002347349.1 and YP_002347600.1 and YP_002347601.1).
- CTP + H2O → CMP + H+ + Diphosphate in the cytosol. Nucleoside triphosphate pyrophosphorylase (ctp) (EC 3.6.1.8), encoded by YP_002347142.1 or YP_002348270.1.
- CTP + Flavodoxin (reduced) - obsolete → DCTP + H2O + Flavodoxin (oxidized) - obsolete in the cytosol. Ribonucleoside-triphosphate reductase (CTP) (flavodoxin), encoded by (YP_002345941.1 and YP_002348343.1) or (YP_002347589.1 and YP_002348343.1) or (YP_002345182.1 and YP_002345941.1 and YP_002348343.1 and YP_002348344.1) or (YP_002345182.1 and YP_002347589.1 and YP_002348343.1 and YP_002348344.1).
- 2 GTP → 2 Diphosphate + Cyclic diguanosine monophosphate in the cytosol. Diguanylate cyclase, encoded by YP_002345118.1 or YP_002345222.1 or YP_002345487.1 or YP_002345488.1 or YP_002345501.1 or YP_002345629.1 or YP_002346043.1 or YP_002347921.1.
- GTP + H+ + H2O → Ammonium + XTP in the cytosol. GTP amine hydrolysis (spontaneous), spontaneous (no gene).
- H2O + XTP → H+ + Diphosphate + Xanthosine 5'-phosphate in the cytosol. Nucleoside triphosphate pyrophosphorylase (xtp) (EC 3.6.1.66), encoded by YP_002345992.1.
- H2O + 5-Phosphoguanylyl(3->5)guanosine → 2 GMP + H+ in the cytosol. Linear diguanylate phosphodiesterase, no gene assigned.
- ATP + GDP ⇌ ADP + GTP in the cytosol. Nucleoside-diphosphate kinase (ATP:GDP) (EC 2.7.4.6), encoded by YP_002347818.1 or YP_002348026.1.
- ATP + UDP ⇌ ADP + UTP in the cytosol. Nucleoside-diphosphate kinase (ATP:UDP) (EC 2.7.4.6), encoded by YP_002347818.1 or YP_002348026.1.
- H2O + UTP → H+ + Diphosphate + UMP in the cytosol. Nucleoside triphosphate pyrophosphorylase (utp) (EC 3.6.1.8), encoded by YP_002348270.1.
- UTP + Flavodoxin (reduced) - obsolete → DUTP + H2O + Flavodoxin (oxidized) - obsolete in the cytosol. Ribonucleoside-triphosphate reductase (UTP) (flavodoxin), encoded by (YP_002345941.1 and YP_002348343.1) or (YP_002347589.1 and YP_002348343.1) or (YP_002345182.1 and YP_002345941.1 and YP_002348343.1 and YP_002348344.1) or (YP_002345182.1 and YP_002347589.1 and YP_002348343.1 and YP_002348344.1).
- ATP + H+ + Nicotinate D-ribonucleotide ⇌ Deamino-NAD+ + Diphosphate in the cytosol. Nicotinate-nucleotide adenylyltransferase (EC 2.7.7.18), encoded by YP_002347563.1.
- H2O + Xanthosine 5'-phosphate → Phosphate + Xanthosine in the periplasm. 5'-nucleotidase (XMP) (EC 3.1.3.5), no gene assigned.
- H2O + IMP → Inosine + Phosphate in the periplasm. 5'-nucleotidase (IMP) (EC 3.1.3.5), no gene assigned.
- DIMP + H2O → Deoxyinosine + Phosphate in the periplasm. 5'-nucleotidase (dIMP) (periplasm), no gene assigned.
- DUMP + H2O → Deoxyuridine + Phosphate in the periplasm. 5'-nucleotidase (dUMP) (EC 3.1.3.89), no gene assigned.
- DCMP + H2O → Deoxycytidine + Phosphate in the periplasm. 5'-nucleotidase (dCMP) (EC 3.1.3.89), no gene assigned.
- CMP + H2O → Cytidine + Phosphate in the cytosol. 5'-nucleotidase (CMP) (EC 3.1.3.91), encoded by YP_002348251.1.
- Cytidine + H+ + H2O → Ammonium + Uridine in the cytosol. Cytidine deaminase (EC 3.5.4.5), encoded by YP_002346528.1.
- Cytidine + GTP → CMP + GDP + H+ in the cytosol. Cytidine kinase (GTP) (EC 2.7.1.48), encoded by YP_002346540.1.
- CMP + H2O → Cytidine + Phosphate in the periplasm. 5'-nucleotidase (CMP) (EC 3.1.3.91), no gene assigned.
- DTMP + H2O → Phosphate + Thymidine in the periplasm. 5'-nucleotidase (dTMP) (EC 3.1.3.89), no gene assigned.
- DAMP + H2O → Deoxyadenosine + Phosphate in the periplasm. 5'-nucleotidase (dAMP) (EC 3.1.3.89), no gene assigned.
- AMP + H2O → Adenosine + Phosphate in the cytosol. 5'-nucleotidase (AMP) (EC 3.1.3.5), encoded by YP_002348251.1.
- Adenosine + ATP → ADP + AMP + H+ in the cytosol. Adenosine kinase (EC 2.7.1.74), encoded by YP_002348026.1.
- AMP + H2O → Adenosine + Phosphate in the periplasm. 5'-nucleotidase (AMP) (EC 3.1.3.5), no gene assigned.
- DGMP + H2O → Deoxyguanosine + Phosphate in the periplasm. 5'-nucleotidase (dGMP) (EC 3.1.3.89), no gene assigned.
- GMP + H2O → Guanosine + Phosphate in the periplasm. 5'-nucleotidase (GMP) (EC 3.1.3.5), no gene assigned.
- GTP + H2O → GDP + H+ + Phosphate in the cytosol. Nucleoside-triphosphatase (GTP) (EC 3.6.5.6), encoded by YP_002345443.1.
- GTP + H2O → GDP + H+ + Phosphate in the periplasm. Nucleoside-triphosphatase (GTP) (periplasm) (EC 3.6.5.6), encoded by YP_002346658.1.
- GTP + H2O → GMP + H+ + Diphosphate in the cytosol. Nucleoside triphosphate pyrophosphorylase (gtp) (EC 3.6.1.8), encoded by YP_002345636.1 or YP_002348270.1.
- ATP + H2O → AMP + H+ + Diphosphate in the cytosol. Nucleoside triphosphate pyrophosphorylase (atp) (EC 3.6.1.8), encoded by YP_002348270.1.
- GTP + H2O → Guanosine + Inorganic triphosphate in the cytosol. Nucleoside triphosphate tripolyhydrolase, encoded by YP_002348275.1.
- ADP + Reduced thioredoxin → DADP + H2O + Oxidized thioredoxin in the cytosol. Ribonucleoside-diphosphate reductase (ADP) (EC 1.17.4.1), encoded by YP_002348170.1 or YP_002348746.1 or (YP_002346247.1 and YP_002346248.1) or (YP_002346247.1 and YP_002346248.1 and YP_002348746.1).
- ATP + DAMP ⇌ ADP + DADP in the cytosol. Deoxyadenylate kinase (EC 2.7.4.3), encoded by YP_002345718.1 or YP_002348026.1.
- ATP + DADP ⇌ ADP + DATP in the cytosol. Nucleoside-diphosphate kinase (ATP:dADP) (EC 2.7.4.6), encoded by YP_002347818.1 or YP_002348026.1.
- DATP + H+ + H2O → DITP + Ammonium in the cytosol. DATP amine hydrolysis (spontaneous), spontaneous (no gene).
- DITP + H2O → DIMP + H+ + Diphosphate in the cytosol. Nucleoside triphosphate pyrophosphorylase (ditp) (EC 3.6.1.66), encoded by YP_002345992.1.
- DIMP + H2O → Deoxyinosine + Phosphate in the cytosol. 5'-nucleotidase (dIMP), encoded by YP_002347520.1 or YP_002348251.1.
- DATP + H2O → DAMP + H+ + Diphosphate in the cytosol. Nucleoside triphosphate pyrophosphorylase (datp) (EC 3.6.1.19), encoded by YP_002347036.1 or YP_002348270.1.
- DAMP + H2O → Deoxyadenosine + Phosphate in the cytosol. 5'-nucleotidase (dAMP) (EC 3.1.3.89), encoded by YP_002347520.1 or YP_002348251.1.
- ADP + Glutaredoxin (reduced) → DADP + Glutaredoxin (oxidized) + H2O in the cytosol. Ribonucleoside-diphosphate reductase (ADP) (glutaredoxin), encoded by (YP_002345160.1 and YP_002347600.1 and YP_002347601.1) or (YP_002346352.1 and YP_002347600.1 and YP_002347601.1) or (YP_002347349.1 and YP_002347600.1 and YP_002347601.1).
- GDP + Reduced thioredoxin → DGDP + H2O + Oxidized thioredoxin in the cytosol. Ribonucleoside-diphosphate reductase (GDP) (EC 1.17.4.1), encoded by YP_002348170.1 or YP_002348746.1 or (YP_002346247.1 and YP_002346248.1) or (YP_002346247.1 and YP_002346248.1 and YP_002348746.1).
- ATP + DGMP ⇌ ADP + DGDP in the cytosol. Deoxyguanylate kinase (dGMP:ATP) (EC 2.7.4.8), encoded by YP_002345136.1.
- ATP + DGDP ⇌ ADP + DGTP in the cytosol. Nucleoside-diphosphate kinase (ATP:dGDP) (EC 2.7.4.6), encoded by YP_002347818.1 or YP_002348026.1.
- DGTP + H2O → DGMP + H+ + Diphosphate in the cytosol. Nucleoside triphosphate pyrophosphorylase (dgtp) (EC 3.6.1.19), encoded by YP_002345636.1 or YP_002348270.1.
- DGMP + H2O → Deoxyguanosine + Phosphate in the cytosol. 5'-nucleotidase (dGMP) (EC 3.1.3.89), encoded by YP_002347520.1 or YP_002348251.1.
- DGTP + H2O → Deoxyguanosine + Inorganic triphosphate in the cytosol. Nucleoside triphosphate tripolyhydrolase (EC 3.1.5.1), encoded by YP_002348275.1.
- GDP + Glutaredoxin (reduced) → DGDP + Glutaredoxin (oxidized) + H2O in the cytosol. Ribonucleoside-diphosphate reductase (GDP) (glutaredoxin), encoded by (YP_002345160.1 and YP_002347600.1 and YP_002347601.1) or (YP_002346352.1 and YP_002347600.1 and YP_002347601.1) or (YP_002347349.1 and YP_002347600.1 and YP_002347601.1).
- Reduced thioredoxin + UDP → DUDP + H2O + Oxidized thioredoxin in the cytosol. Ribonucleoside-diphosphate reductase (UDP) (EC 1.17.4.1), encoded by YP_002348170.1 or YP_002348746.1 or (YP_002346247.1 and YP_002346248.1) or (YP_002346247.1 and YP_002346248.1 and YP_002348746.1).
- Glutaredoxin (reduced) + UDP → DUDP + Glutaredoxin (oxidized) + H2O in the cytosol. Ribonucleoside-diphosphate reductase (UDP) (glutaredoxin), encoded by (YP_002345160.1 and YP_002347600.1 and YP_002347601.1) or (YP_002346352.1 and YP_002347600.1 and YP_002347601.1) or (YP_002347349.1 and YP_002347600.1 and YP_002347601.1).
- ATP + Flavodoxin (reduced) - obsolete → DATP + H2O + Flavodoxin (oxidized) - obsolete in the cytosol. Ribonucleoside-triphosphate reductase (ATP) (flavodoxin), encoded by (YP_002345941.1 and YP_002348343.1) or (YP_002347589.1 and YP_002348343.1) or (YP_002345182.1 and YP_002345941.1 and YP_002348343.1 and YP_002348344.1) or (YP_002345182.1 and YP_002347589.1 and YP_002348343.1 and YP_002348344.1).
- GTP + Flavodoxin (reduced) - obsolete → DGTP + H2O + Flavodoxin (oxidized) - obsolete in the cytosol. Ribonucleoside-triphosphate reductase (GTP) (flavodoxin), encoded by (YP_002345941.1 and YP_002348343.1) or (YP_002347589.1 and YP_002348343.1) or (YP_002345182.1 and YP_002345941.1 and YP_002348343.1 and YP_002348344.1) or (YP_002345182.1 and YP_002347589.1 and YP_002348343.1 and YP_002348344.1).